Organism: Streptomonospora salina. Proteins placed by automatic annotation (unreviewed entries).

Sub-pathway: 4-amino-2-methyl-5-diphosphomethylpyrimidine from 5-amino-1-(5-phospho-D-ribosyl)imidazole
Step 2 of 3: hydroxymethylpyrimidine kinase (EC 2.7.1.49); phosphooxymethylpyrimidine kinase (EC 2.7.4.7). Genes: HNR25_001025 (A0A841E4A3)
  4-amino-5-hydroxymethyl-2-methylpyrimidine + ATP = 4-amino-2-methyl-5-(phosphooxymethyl)pyrimidine + ADP + H(+) [RHEA:23096]
  4-amino-2-methyl-5-(phosphooxymethyl)pyrimidine + ATP = 4-amino-2-methyl-5-(diphosphooxymethyl)pyrimidine + ADP [RHEA:19893]

Sub-pathway: thiamine phosphate from 4-amino-2-methyl-5-diphosphomethylpyrimidine and 4-methyl-5-(2-phosphoethyl)-thiazole
Step 1 of 1: thiamine phosphate synthase (EC 2.5.1.3). Genes: thiE (HNR25_000564, A0A841E6Q0)
  2-[(2R,5Z)-2-carboxy-4-methylthiazol-5(2H)-ylidene]ethyl phosphate + 4-amino-2-methyl-5-(diphosphooxymethyl)pyrimidine + 2 H(+) = thiamine phosphate + CO2 + diphosphate [RHEA:47844]
  2-(2-carboxy-4-methylthiazol-5-yl)ethyl phosphate + 4-amino-2-methyl-5-(diphosphooxymethyl)pyrimidine + 2 H(+) = thiamine phosphate + CO2 + diphosphate [RHEA:47848]
  4-methyl-5-(2-phosphooxyethyl)-thiazole + 4-amino-2-methyl-5-(diphosphooxymethyl)pyrimidine + H(+) = thiamine phosphate + diphosphate [RHEA:22328]

Sub-pathway: thiamine diphosphate from thiamine phosphate
Step 1 of 1: thiamine-phosphate kinase (EC 2.7.4.16). Genes: thiL (HNR25_003366, A0A841E914)
  thiamine phosphate + ATP = thiamine diphosphate + ADP [RHEA:15913]

Not placed at a step:
Member: glycine oxidase (EC 1.4.3.19). Genes: HNR25_000566 (A0A841E109)
  glycine + O2 + H2O = glyoxylate + H2O2 + NH4(+) [RHEA:11532]
Member: tRNA uracil 4-sulfurtransferase (EC 2.8.1.4). Genes: thiI (HNR25_000573, A0A841E293)
  [ThiI sulfur-carrier protein]-S-sulfanyl-L-cysteine + a uridine in tRNA + 2 reduced [2Fe-2S]-[ferredoxin] + ATP + H(+) = [ThiI sulfur-carrier protein]-L-cysteine + a 4-thiouridine in tRNA + 2 oxidized [2Fe-2S]-[ferredoxin] + AMP + diphosphate [RHEA:24176]
  [ThiS sulfur-carrier protein]-C-terminal Gly-Gly-AMP + S-sulfanyl-L-cysteinyl-[cysteine desulfurase] + AH2 = [ThiS sulfur-carrier protein]-C-terminal-Gly-aminoethanethioate + L-cysteinyl-[cysteine desulfurase] + A + AMP + 2 H(+) [RHEA:43340]
Member: phosphomethylpyrimidine synthase (EC 4.1.99.17). Genes: thiC (HNR25_001485, A0A841E5K8)
  5-amino-1-(5-phospho-beta-D-ribosyl)imidazole + S-adenosyl-L-methionine = 4-amino-2-methyl-5-(phosphooxymethyl)pyrimidine + CO + 5'-deoxyadenosine + formate + L-methionine + 3 H(+) [RHEA:24840]
Member: thiazole synthase (EC 2.8.1.10). Genes: thiG (HNR25_000568, A0A841DZB5)
  [ThiS sulfur-carrier protein]-C-terminal-Gly-aminoethanethioate + 2-iminoacetate + 1-deoxy-D-xylulose 5-phosphate = [ThiS sulfur-carrier protein]-C-terminal Gly-Gly + 2-[(2R,5Z)-2-carboxy-4-methylthiazol-5(2H)-ylidene]ethyl phosphate + 2 H2O + H(+) [RHEA:26297]

Pathway: thiamine diphosphate biosynthesis (cofactor biosynthesis) in Streptomonospora salina.
